Pentose phosphate pathway in Anoxybacillus flavithermus

Class: Carbohydrate degradation. Proteins placed by automatic annotation (unreviewed entries).

Sub-pathway: D-glyceraldehyde 3-phosphate and beta-D-fructose 6-phosphate from D-ribose 5-phosphate and D-xylulose 5-phosphate (non-oxidative stage)
Step 2 of 3: transaldolase (EC 2.2.1.2). Genes: tal (TAF16_2728, A0A178T4M8)
  D-sedoheptulose 7-phosphate + D-glyceraldehyde 3-phosphate = D-erythrose 4-phosphate + beta-D-fructose 6-phosphate [RHEA:17053]

Sub-pathway: D-ribulose 5-phosphate from D-glucose 6-phosphate (oxidative stage)
Step 1 of 3: glucose-6-phosphate dehydrogenase (NADP(+)) (EC 1.1.1.49); glucose-6-phosphate dehydrogenase [NAD(P)(+)] (EC 1.1.1.363). Genes: zwf (TAF16_1467, A0A178TDN1), zwf (TAF16_0961, A0A178TNG5)
  D-glucose 6-phosphate + NADP(+) = 6-phospho-D-glucono-1,5-lactone + NADPH + H(+) [RHEA:15841]
Step 3 of 3: phosphogluconate dehydrogenase (NADP(+)-dependent, decarboxylating) (EC 1.1.1.44). Genes: TAF16_0959 (A0A178TMR6)
  6-phospho-D-gluconate + NADP(+) = D-ribulose 5-phosphate + CO2 + NADPH [RHEA:10116]
